L-cysteine biosynthesis in Cohaesibacter gelatinilyticus

Class: Amino-acid biosynthesis. Proteins placed by automatic annotation (unreviewed entries).

Sub-pathway: L-cysteine from L-serine
Step 1 of 2: serine O-acetyltransferase (EC 2.3.1.30). Genes: SAMN06265368_1704 (A0A285NGU6)
  L-serine + acetyl-CoA = O-acetyl-L-serine + CoA [RHEA:24560]
